UMP biosynthesis via de novo pathway in Rhodococcus wratislaviensis

Class: Pyrimidine metabolism. Proteins placed by automatic annotation (unreviewed entries).

Sub-pathway: (S)-dihydroorotate from bicarbonate
Step 1 of 3: carbamoyl-phosphate synthase (glutamine-hydrolyzing) (EC 6.3.5.5); glutaminase (EC 3.5.1.2). Genes: carA (Rhow_001363, A0A402C3Z5)
  hydrogencarbonate + L-glutamine + 2 ATP + H2O = carbamoyl phosphate + L-glutamate + 2 ADP + phosphate + 2 H(+) [RHEA:18633]
  L-glutamine + H2O = L-glutamate + NH4(+) [RHEA:15889]
Step 1 of 3: carbamoyl-phosphate synthase (glutamine-hydrolyzing) (EC 6.3.5.5); carbamoyl-phosphate synthase (ammonia) (EC 6.3.4.16). Genes: carB (Rhow_001364, A0A402C438)
  hydrogencarbonate + L-glutamine + 2 ATP + H2O = carbamoyl phosphate + L-glutamate + 2 ADP + phosphate + 2 H(+) [RHEA:18633]
  hydrogencarbonate + NH4(+) + 2 ATP = carbamoyl phosphate + 2 ADP + phosphate + 2 H(+) [RHEA:18029]
Step 2 of 3: aspartate carbamoyltransferase (EC 2.1.3.2). Genes: pyrB (Rhow_001360, A0A402C416)
  carbamoyl phosphate + L-aspartate = N-carbamoyl-L-aspartate + phosphate + H(+) [RHEA:20013]
Step 3 of 3: dihydroorotase (EC 3.5.2.3). Genes: pyrC (Rhow_001361, A0A402C3Y7)
  (S)-dihydroorotate + H2O = N-carbamoyl-L-aspartate + H(+) [RHEA:24296]

Sub-pathway: orotate from (S)-dihydroorotate (quinone route)
Step 1 of 1: dihydroorotate dehydrogenase (quinone) (EC 1.3.5.2). Genes: pyrD (Rhow_007648, A0A402CIL3)
  (S)-dihydroorotate + a quinone = orotate + a quinol [RHEA:30187]

Sub-pathway: UMP from orotate
Step 1 of 2: orotate phosphoribosyltransferase (EC 2.4.2.10). Genes: pyrE (Rhow_001561, A0A402BXU6)
  orotidine 5'-phosphate + diphosphate = orotate + 5-phospho-alpha-D-ribose 1-diphosphate [RHEA:10380]
Step 2 of 2: orotidine-5'-phosphate decarboxylase (EC 4.1.1.23). Genes: pyrF (Rhow_001365, A0A402C402)
  orotidine 5'-phosphate + H(+) = UMP + CO2 [RHEA:11596]
